Cytoskeleton organisation > nuclear dynamics
Physcomitrium patens, MapMan bin assignment (MapMan store resource 542)

Identifier: 20.4
Parent bin: Cytoskeleton organisation
Child terms with annotated genes: Cytoskeleton organisation > nuclear dynamics > nuclear envelope to cytoskeleton bridging (7); Cytoskeleton organisation > nuclear dynamics > nuclear movement (2); Cytoskeleton organisation > nuclear dynamics > nuclear shape determination (4)

Cytoskeleton organisation > nuclear dynamics > nuclear envelope to cytoskeleton bridging (7):
pp3c18_19210v3.1, pp3c19_3520v3.1, pp3c19_3524v3.1, pp3c22_2440v3.1, pp3c3_27710v3.1, pp3c5_7300v3.1, pp3c6_17270v3.1

Cytoskeleton organisation > nuclear dynamics > nuclear movement (2):
- pp3c11_22530v3.1
- pp3c7_4170v3.1

Cytoskeleton organisation > nuclear dynamics > nuclear shape determination (4):
pp3c18_19540v3.1, pp3c1_1360v3.1, pp3c21_2240v3.1, pp3c2_34830v3.1
